Nicotinate and nicotinamide metabolism - Cavenderia fasciculata (cellular slime mold)
KEGG pathway dfa00760
Organism: Cavenderia fasciculata (cellular slime mold) (Eukaryotes > Protists > Amoebozoa > Dictyostelia)
Projected from a reference pathway through KEGG orthologs, so not all of it need apply to this organism.
Class: Metabolism > Metabolism of cofactors and vitamins

## NAD biosynthesis, aspartate => quinolinate => NAD (module M00115, partly present)
(1) L-Aspartate => Iminoaspartate. Reaction R00481 or R07410 or R07407. No gene is listed for this step.
(2) Iminoaspartate => Quinolinate. Reaction R04292. No gene is listed for this step.
(3) Quinolinate => Nicotinate D-ribonucleotide. Nicotinate D-ribonucleotide + Diphosphate + CO2 <=> Quinolinate + 5-Phospho-alpha-D-ribose 1-diphosphate (R03348, EC 2.4.2.19). Catalysed by nicotinate-nucleotide pyrophosphorylase (carboxylating): qprt (DFA_02672).
(4) Nicotinate D-ribonucleotide <=> Deamino-NAD+. ATP + Nicotinate D-ribonucleotide <=> Diphosphate + Deamino-NAD+ (R03005, EC 2.7.7.1, 2.7.7.18). Catalysed by nicotinamide mononucleotide adenylyltransferase: DFA_04699.
(5) Deamino-NAD+ => NAD+. ATP + Deamino-NAD+ + L-Glutamine + H2O <=> AMP + Diphosphate + NAD+ + L-Glutamate (R00257, EC 6.3.5.1). Catalysed by NAD+ synthase (glutamine-hydrolysing): nadsyn1 (DFA_09437).

## Further reactions
- Nicotinate D-ribonucleotide <=> Nicotinate. Nicotinate D-ribonucleotide + Diphosphate + ADP + Orthophosphate <=> Nicotinate + 5-Phospho-alpha-D-ribose 1-diphosphate + ATP + H2O + H+ (R01724, EC 6.3.4.21). Catalysed by nicotinate phosphoribosyltransferase: naprt (DFA_07831).
- Nicotinate D-ribonucleotide => Nicotinate D-ribonucleoside. Nicotinate D-ribonucleotide + H2O <=> Nicotinate D-ribonucleoside + Orthophosphate (R03346, EC 3.1.3.5). Catalysed by 5'-nucleotidase: DFA_04056.
- Nicotinamide D-ribonucleotide <=> NAD+. ATP + Nicotinamide D-ribonucleotide <=> Diphosphate + NAD+ (R00137, EC 2.7.7.1, 2.7.7.18). Catalysed by nicotinamide mononucleotide adenylyltransferase: DFA_04699.
- NAD+ => NADP+. ATP + NAD+ <=> ADP + NADP+ (R00104, EC 2.7.1.23). Catalysed by NAD+ kinase: DFA_10375.
- NAD+ => Nicotinamide. NAD+ + Histone N6-acetyl-L-lysine + H2O <=> Nicotinamide + Histone-L-lysine + O-Acetyl-ADP-ribose + H+ (R10633, EC 2.3.1.286). Catalysed by NAD-dependent protein deacetylase sirtuin 1: sir2D (DFA_08068); NAD-dependent protein deacetylase sirtuin 2: sir2C (DFA_07194).
- NAD+ => Nicotinamide. NAD+ + Protein N6-acetyl-L-lysine + H2O <=> Nicotinamide + Protein lysine + O-Acetyl-ADP-ribose + H+ (R10634, EC 2.3.1.286). Catalysed by NAD-dependent protein deacetylase sirtuin 1: sir2D; NAD-dependent protein deacetylase sirtuin 2: sir2C.
- NAD+ <=> NADP+. NADPH + NAD+ + H+ <=> NADP+ + NADH + H+ (R13176, EC 7.1.1.1). Catalysed by proton-translocating NAD(P)+ transhydrogenase: DFA_01481.
- Nicotinamide D-ribonucleotide => Nicotinamide-beta-riboside. Nicotinamide D-ribonucleotide + H2O <=> Nicotinamide-beta-riboside + Orthophosphate (R02323, EC 3.1.3.5). Catalysed by 5'-nucleotidase: DFA_04056.
